Glutathione metabolism in Tricholomella constricta

Class: Sulfur metabolism. Proteins placed by automatic annotation (unreviewed entries).

Member: glutathione gamma-glutamate hydrolase (EC 3.4.19.13); gamma-glutamyltransferase (EC 2.3.2.2). Genes: D9615_002522 (A0A8H5HMI9)
  glutathione + H2O = L-cysteinylglycine + L-glutamate [RHEA:28807]
  an S-substituted glutathione + H2O = an S-substituted L-cysteinylglycine + L-glutamate [RHEA:59468]
  an N-terminal (5-L-glutamyl)-[peptide] + an alpha-amino acid = 5-L-glutamyl amino acid + an N-terminal L-alpha-aminoacyl-[peptide] [RHEA:23904]
